Organism: Triticum turgidum
Source: MapMan bin assignment (PLAZA 5.0)

TRNA/rRNA cytidine acetyltransferase (2):
TRITD4Av1G015920, TRITD4Bv1G157700

Adaptor protein (2):
TRITD2Av1G030720, TRITD2Bv1G039840

MapMan bin: RNA processing > RNA modification > acetylation
Identifier: 16.5.9
Parent bin: RNA processing > RNA modification
Child terms with annotated genes: RNA processing > RNA modification > acetylation > tRNA/rRNA cytidine acetyltransferase (2); RNA processing > RNA modification > acetylation > adaptor protein (2)
